NAD(+) biosynthesis in Aspergillus fumigatus Af293

Class: Cofactor biosynthesis. Proteins placed by automatic annotation (unreviewed entries).

Sub-pathway: NAD(+) from nicotinamide D-ribonucleotide
Step 1 of 1: nicotinamide-nucleotide adenylyltransferase (EC 2.7.7.1). Genes: AFUA_4G07310 (Q4WNX7)
  beta-nicotinamide D-ribonucleotide + ATP + H(+) = diphosphate + NAD(+) [RHEA:21360]

Sub-pathway: nicotinate D-ribonucleotide from nicotinate
Step 1 of 1: nicotinate phosphoribosyltransferase (EC 6.3.4.21). Genes: AFUA_7G01880 (Q4WAN0)
  5-phospho-alpha-D-ribose 1-diphosphate + nicotinate + ATP + H2O = nicotinate beta-D-ribonucleotide + ADP + phosphate + diphosphate [RHEA:36163]

Sub-pathway: nicotinate D-ribonucleotide from quinolinate
Step 1 of 1: nicotinate-nucleotide diphosphorylase (carboxylating) (EC 2.4.2.19). Genes: AFUA_3G05730 (Q4WWG1)
  nicotinate beta-D-ribonucleotide + CO2 + diphosphate = quinolinate + 5-phospho-alpha-D-ribose 1-diphosphate + 2 H(+) [RHEA:12733]

Sub-pathway: deamido-NAD(+) from nicotinate D-ribonucleotide
Step 1 of 1: nicotinate-nucleotide adenylyltransferase (EC 2.7.7.18); nicotinamide-nucleotide adenylyltransferase (EC 2.7.7.1). Genes: AFUA_6G08870 (Q4WMS6)
  nicotinate beta-D-ribonucleotide + ATP + H(+) = deamido-NAD(+) + diphosphate [RHEA:22860]
  beta-nicotinamide D-ribonucleotide + ATP + H(+) = diphosphate + NAD(+) [RHEA:21360]

Sub-pathway: NAD(+) from deamido-NAD(+) (L-Gln route)
Step 1 of 1: NAD(+) synthase (glutamine-hydrolyzing) (EC 6.3.5.1). Genes: AFUA_5G03350 (Q4WEK7)
  deamido-NAD(+) + L-glutamine + ATP + H2O = L-glutamate + AMP + diphosphate + NAD(+) + H(+) [RHEA:24384]
